EMBL GEMs Roseovarius atlanticus R12B, a genome-scale metabolic model of Roseovarius atlanticus R12B: subsystems with one or two reactions
The model file names no subsystems; reactions are grouped by the subsystem or pathway that their identifiers have in BiGG, VMH, KEGG or MetaCyc, so a group may be only a fragment of its pathway.

Benzoate degradation
1. 3-oxoadipyl-CoA thiolase (3OXCOAT), EC 2.3.1.174
   Coenzyme A + 3-Oxoadipyl-CoA => Acetyl-CoA + Succinyl-CoA  (cytosol)
   Genes: WP_057791280.1 or WP_057795767.1

Urea cycle and metabolism of amino groups
1. 4-Aminobutyraldehyde:NAD+ oxidoreductase (4ABUTD), EC 1.2.1.3
   4-Aminobutanal + H2O + Nicotinamide adenine dinucleotide phosphate => 4-Aminobutanoate + 2 H+ + Nicotinamide adenine dinucleotide phosphate - reduced  (cytosol)
   Genes: WP_057790550.1

Carbohydrate Metabolism
1. Acetolactate decarboxylase (ACLDC), EC 4.1.1.5
   (S)-2-Acetolactate + H+ => CO2 + R Acetoin  (cytosol)

Pyruvate Met
1. Acylphosphatase (2) (ACYP_2), EC 3.6.1.7
   Acetyl phosphate + H2O => Acetate + H+ + Phosphate  (cytosol)
   Genes: WP_057796468.1

Nucleotides
1. Adenylate kinase (d form) (ADKd)
   DAMP + DATP <=> 2 DADP  (cytosol)
   Genes: WP_057792948.1
2. Sulfate adenylyltransferase (SADT), EC 2.7.7.4
   ATP + H+ + Sulfate => Adenosine 5'-phosphosulfate + Diphosphate  (cytosol)
   Genes: WP_057792251.1

Coenzymes and prosthetic groups
1. 4 amino 5 hydroxymethyl 2 methylpyrimidine synthetase (AHMMPS_1)
   5-amino-1-(5-phospho-D-ribosyl)imidazole + H2O => 4-Amino-5-hydroxymethyl-2-methylpyrimidine + Glycolaldehyde + 0.5 O2 + Phosphate  (cytosol)
   Genes: WP_057796742.1

Purine metabolism (De novo)
1. Phosphoribosylaminoimidazole carboxylase  ATP dependent (AIRC1)
   5-amino-1-(5-phospho-D-ribosyl)imidazole + ATP + CO2 + H2O => 5-amino-1-(5-phospho-D-ribosyl)imidazole-4-carboxylate + ADP + 2 H+ + Phosphate  (cytosol)
   Genes: WP_057791938.1 and WP_057791939.1

Amino Acid Metabolism
1. L-alanine dehydrogenase (ALAD_L), EC 1.4.1.1
   L-Alanine + H2O + Nicotinamide adenine dinucleotide => H+ + Nicotinamide adenine dinucleotide - reduced + Ammonium + Pyruvate  (cytosol)
   Genes: WP_057791751.1
2. Ornithine transacetylase (ORNTAC), EC 2.3.1.35
   N2-Acetyl-L-ornithine + L-Glutamate <=> N-Acetyl-L-glutamate + Ornithine  (cytosol)
   Genes: WP_057793954.1 or WP_057795428.1

Stickland Reaction
1. D-alanine transaminase (ALATA_D), EC 2.6.1.21
   2-Oxoglutarate + D-Alanine <=> D-Glutamate + Pyruvate  (cytosol)
   Genes: WP_057790533.1

Glycerolipid metabolism
1. Alcohol dehydrogenase  glycerol  NADP (ALCD19y), EC 1.1.1.72
   D-Glyceraldehyde + H+ + Nicotinamide adenine dinucleotide phosphate - reduced => Glycerol + Nicotinamide adenine dinucleotide phosphate  (cytosol)
   Genes: WP_057792671.1
2. D-Glyceraldehyde dehydrogenase (GLYALDDr), EC 1.2.1.3
   D-Glyceraldehyde + H2O + Nicotinamide adenine dinucleotide => (R)-Glycerate + 2 H+ + Nicotinamide adenine dinucleotide - reduced  (cytosol)
   Genes: WP_057790378.1 or WP_057790550.1

Redox Metabolism
1. Peroxidase (multiple substrates) (PRDX), EC 1.11.1.7
   Hydrogen peroxide + Methanol => Formaldehyde + 2 H2O  (cytosol)
   Genes: WP_057796329.1
2. Aldehyde dehydrogenase  formaldehyde  NAD (ALDD1), EC 1.2.1.46
   Formaldehyde + H2O + Nicotinamide adenine dinucleotide => Formate + 2 H+ + Nicotinamide adenine dinucleotide - reduced  (cytosol)
   Genes: WP_057790378.1 or WP_057794654.1 or WP_057795932.1

Glycine, serine and threonine metabolism
1. Betaine-aldehyde dehydrogenase (BETALDHx), EC 1.2.1.8
   Betaine aldehyde + H2O + Nicotinamide adenine dinucleotide => Glycine betaine + 2 H+ + Nicotinamide adenine dinucleotide - reduced  (cytosol)
   Genes: WP_057794754.1 or WP_057796246.1 or WP_057796299.1
2. Glycine-cleavage complex (GCCa), EC 1.4.4.2
   Glycine + H+ + Lipoylprotein => CO2 + S Aminomethyldihydrolipoylprotein  (cytosol)

Alternate Carbon and Nitrogen source, Amines and Polyamines Metabolism
1. Betaine-aldehyde dehydrogenase (BETALDHy), EC 1.2.1.8
   Betaine aldehyde + H2O + Nicotinamide adenine dinucleotide phosphate => Glycine betaine + 2 H+ + Nicotinamide adenine dinucleotide phosphate - reduced  (cytosol)
   Genes: WP_057796246.1 or WP_057796299.1
2. CHOLINE-SULFATASE-RXN (CHOLSH), EC 3.1.6.6
   H2O + Choline sulfate => Choline + H+ + Sulfate  (cytosol)
   Genes: WP_057793483.1

Glycerolipid Synthesis
1. CDAPPA HP (CDAPPA_HP), EC 3.6.1.26
   H2O + CDP-Diacylglycerol Hp specific => CMP + 2 H+ + Phosphatidic acid Hp specific  (cytosol)
2. DASYN HP (DASYN_HP), EC 2.7.7.41
   CTP + H+ + Phosphatidic acid Hp specific <=> Diphosphate + CDP-Diacylglycerol Hp specific  (cytosol)
   Genes: WP_057789194.1

Cellulose Metabolism
1. Celluase (CELASE2)
   2 H2O + Cellulose (n=6 repeating units) => 3 Cellobiose  (cytosol)
2. Cellobiose phosphorylase (CEPA), EC 2.4.1.20
   Phosphate + Cellobiose <=> D-Glucose 1-phosphate + D-Glucose  (cytosol)

Transport, ABC system
1. Choline sulfate ABC transporter (CHOLSabc)
   ATP [cytosol] + H2O [cytosol] + Choline sulfate [periplasm] => ADP [cytosol] + H+ [cytosol] + Phosphate [cytosol] + Choline sulfate [cytosol]
2. Urea transport via ABC system (periplasm) (UREAabcpp)
   ATP [cytosol] + H2O [cytosol] + Urea [periplasm] => ADP [cytosol] + H+ [cytosol] + Phosphate [cytosol] + Urea [cytosol]
   Genes: WP_057791182.1 and WP_057791185.1 and WP_057791187.1 and WP_057791190.1 and WP_057795835.1

Putative Transporters
1. Cyanate transport via proton symport (CYNTt2)
   Cyanate [extracellular space] + H+ [extracellular space] => Cyanate [cytosol] + H+ [cytosol]
2. 4-aminobutyrate/glutamate antiport (GLUABUTt7)
   4-Aminobutanoate [cytosol] + L-Glutamate [extracellular space] <=> L-Glutamate [cytosol] + 4-Aminobutanoate [extracellular space]

cyanophycin metabolism
1. Cyanophycinase (CYPHYC)
   2 H2O + Cyanophycin (multi-Larginyl-poli [L--aspartic acid]) polimer (n+2) => L-Arginine + L-Aspartate + Cyanophycin (multi-Larginyl-poli [L--aspartic acid]) polimer (n)  (cytosol)
   Genes: WP_057796318.1
2. Cyanophycin sinthetase (CYPHYS)
   L-Arginine + L-Aspartate + 2 ATP + Cyanophycin (multi-Larginyl-poli [L--aspartic acid]) polimer (n) => 2 ADP + 2 H+ + 2 Phosphate + Cyanophycin (multi-Larginyl-poli [L--aspartic acid]) polimer (n+2)  (cytosol)
   Genes: WP_057796316.1

Folate biosynthesis
1. Dihydroneopterin aldolase (DHNPA_1)
   Dihydroneopterin => Glycolaldehyde + 2 Amino 4 hydroxy 6 hydroxymethyl 7 8 dihydropteridine  (cytosol)
2. Dihydropteroate synthase (DHPS)
   4-Aminobenzoate + 2 Amino 4 hydroxy 6 hydroxymethyl 7 8 dihydropteridine => Dihydropteroate + H2O  (cytosol)
   Genes: WP_057790187.1

Methane metabolism
1. Formate dehydrogenase (FDH), EC 1.2.1.2
   Formate + Nicotinamide adenine dinucleotide => CO2 + Nicotinamide adenine dinucleotide - reduced  (cytosol)
   Genes: (WP_057790610.1 and WP_057791419.1) or (WP_057790610.1 and WP_057794591.1) or (WP_057795600.1 and WP_057795604.1 and WP_057795606.1 and WP_057795608.1)

Membrane bioenergetics
1. FMN reductase  NADPH dependent (FMNRy)
   FMN + H+ + Nicotinamide adenine dinucleotide phosphate - reduced => Nicotinamide adenine dinucleotide phosphate + Flavin mononucleotide reduced  (cytosol)

One carbon pool by folate
1. Glycine cleavage complex (GCCb), EC 2.1.2.10
   5,6,7,8-Tetrahydrofolate + S Aminomethyldihydrolipoylprotein => 5,10-Methylenetetrahydrofolate + Ammonium + Dihydrolipolprotein  (cytosol)
   Genes: WP_057791272.1 or WP_057792476.1 or WP_057793178.1

Membrane Metabolism
1. GGLUCT2
   5 L Glutamyl L alanine => L-Alanine + 5-Oxoproline  (cytosol)

Galactose metabolism
1. Beta-glucuronidase (tryptophanyl) (GLCAASE3)
   H2O + Tryptophanyl-beta-D-glucuronide => D-Glucuronate + H+ + L-Tryptophan  (cytosol)
2. Glucuronosyltransferase (tryptophanyl) (GLCURT)
   L-Tryptophan + UDP-D-glucuronate <=> UDP + Tryptophanyl-beta-D-glucuronide  (cytosol)

Glyoxylate Metabolism
1. Glycolate dehydrogenase (NAD) (GLYCLTDx), EC 1.1.1.79
   Glyoxylate + H+ + Nicotinamide adenine dinucleotide - reduced => Glycolate + Nicotinamide adenine dinucleotide  (cytosol)
   Genes: WP_057789697.1 or WP_057790706.1 or WP_057792044.1
2. Glycolate dehydrogenase (NADP) (GLYCLTDy), EC 1.1.1.79
   Glyoxylate + H+ + Nicotinamide adenine dinucleotide phosphate - reduced => Glycolate + Nicotinamide adenine dinucleotide phosphate  (cytosol)
   Genes: WP_057789697.1 or WP_057792044.1

Purine metabolism
1. Gnnuc (GNNUC), EC 3.2.2.8
   Guanosine + H2O => Guanine + D-Ribose  (cytosol)
   Genes: WP_057789507.1

Glutathione metabolism
1. Glutathione peridoxase (GTHPi), EC 1.11.1.9
   2 Reduced glutathione + Hydrogen peroxide => Oxidized glutathione + 2 H2O  (cytosol)
   Genes: WP_082630768.1
2. 5-Oxoproline amidohydrolase (ATP-hydrolysing) (ir) (OPAH), EC 3.5.2.9
   ATP + 2 H2O + 5-Oxoproline => ADP + L-Glutamate + H+ + Phosphate  (cytosol)
   Genes: WP_057790775.1 or WP_057791773.1

Terpenoid backbone biosynthesis
1. Hydroxymethylglutaryl-CoA lyase (HMGL), EC 4.1.3.4
   Hydroxymethylglutaryl CoA => Acetoacetate + Acetyl-CoA  (cytosol)
   Genes: WP_057789905.1

Fatty acid elongation
1. B-ketoacyl synthetase (palmitate, n-C16:0) (KAS8), EC 2.3.1.85
   Acetyl-CoA + 20 H+ + 7 Malonyl-CoA + 14 Nicotinamide adenine dinucleotide phosphate - reduced => 7 CO2 + 8 Coenzyme A + 6 H2O + Hexadecanoate (n-C16:0) + 14 Nicotinamide adenine dinucleotide phosphate  (cytosol)
   Genes: WP_057789252.1 and WP_057789465.1

Channel-type facilitator
1. Potassium transport out via proton antiport (Kt3r)
   Potassium [cytosol] + H+ [extracellular space] => H+ [cytosol] + Potassium [extracellular space]
   Genes: WP_057792003.1 or WP_057792004.1 or WP_057792008.1 or WP_057792010.1 or WP_057792012.1

Inositol phosphate metabolism
1. Myo Inositol 1 phosphate synthase (MI1PS), EC 5.5.1.4
   D-Glucose 6-phosphate => 1D-myo-Inositol 1-phosphate  (cytosol)
   Genes: WP_057796360.1

1 2 Propanediol Catabolism
1. Methylmalonate-semialdehyde dehydrogenase (propanol) (MMSAD2), EC 1.2.1.87
   Coenzyme A + Nicotinamide adenine dinucleotide + Propanal <=> H+ + Nicotinamide adenine dinucleotide - reduced + Propanoyl-CoA  (cytosol)
   Genes: WP_057789726.1

Inositol Metabolism
1. Methylmalonate-semialdehyde dehydrogenase (malonic semialdehyde) (MMSAD3), EC 1.2.1.27
   Coenzyme A + Malonate semialdehyde + Nicotinamide adenine dinucleotide => Acetyl-CoA + CO2 + Nicotinamide adenine dinucleotide - reduced  (cytosol)
   Genes: WP_057789726.1

Energy Metabolism
1. NADH dehydrogenase (NADHDH)
   3 H+ [cytosol] + Nicotinamide adenine dinucleotide - reduced [cytosol] + Ubiquinone [cytosol] => Nicotinamide adenine dinucleotide [cytosol] + 2 H+ [extracellular space] + Ubiquinol [cytosol]
   Genes: WP_057794593.1

Other
1. Ammomnium proton dissociation (NH3c)
   H+ + Ammonia <=> Ammonium  (cytosol)
   Genes: none (spontaneous)

Biomass and maintenance functions
1. Nucleoside-triphosphatase (ATP) (NTP1), EC 3.6.4.9
   ATP + H2O => ADP + H+ + Phosphate  (cytosol)
   Genes: WP_057791859.1 or WP_057795442.1
2. ATP maintenance requirement (ATPM), EC 3.6.1.15, 3.6.1.3, 3.6.1.5
   ATP + H2O => ADP + H+ + Phosphate  (cytosol)
   Genes: none (spontaneous)

Gluconeogenesis
1. Pyruvate dehydrogenase (lipoamide) (PDHa), EC 1.2.4.1
   H+ + Pyruvate + Lipoamide => CO2 + S-Acetyldihydrolipoamide  (cytosol)
   Genes: WP_057789757.1
2. Pyruvate dehydrogenase (dihydrolipoamide) reversible (PDHbr), EC 2.3.1.12
   Coenzyme A + S-Acetyldihydrolipoamide <=> Acetyl-CoA + Dihydrolipoamide  (cytosol)

Fatty Acid Metabolism
1. PLIPA1E160, EC 3.1.1.32
   H2O + Phosphatidylethanolamine (dihexadecanoyl, n-C16:0) => 2-Acyl-sn-glycero-3-phosphoethanolamine (n-C16:0) + H+ + Hexadecanoate (n-C16:0)  (cytosol)

Respiration
1. Polyphosphate kinase (PPK2r)
   ATP + Diphosphate => ADP + Inorganic triphosphate  (cytosol)
   Genes: WP_057789224.1 or WP_057793448.1
2. Polyphosphate kinase (PPKr)
   ATP + Phosphate => ADP + Diphosphate  (cytosol)
   Genes: WP_057789224.1

Vitamin B6 metabolism
1. Pyridoxine oxidase (PYDXNO), EC 1.4.3.5
   O2 + Pyridoxine => Hydrogen peroxide + Pyridoxal  (cytosol)
   Genes: WP_057793847.1

Pyridoxine Metabolism
1. Pyridoxal oxidase (PYDXO), EC 1.4.3.5
   2 Hydrogen peroxide + Pyridoxamine => 2 H2O + Ammonium + 0.5 O2 + Pyridoxal  (cytosol)
   Genes: WP_057793847.1

Secondary transporters
1. D sorbitol transport in via proton symport (SBTt2)
   H+ [extracellular space] + D-Sorbitol [extracellular space] => H+ [cytosol] + D-Sorbitol [cytosol]

Glycogen and sucrose metabolism
1. Sucrose phosphate synthase (SPS), EC 2.4.1.14
   D-Fructose 6-phosphate + UDPglucose => H+ + Sucrose 6-phosphate + UDP  (cytosol)
   Genes: WP_057794517.1

Alanine, aspartate and glutamate metabolism
1. Serine-pyruvate aminotransferase (SPTc), EC 2.6.1.51
   Pyruvate + L-Serine <=> L-Alanine + Hydroxypyruvate  (cytosol)
   Genes: WP_057790196.1 or WP_057791550.1

Oxidoreduction of electron transfer metabolites
1. Succinyl-coA reductase (NADPH) (SSCOARy), EC 1.2.1.76
   H+ + Nicotinamide adenine dinucleotide phosphate - reduced + Succinyl-CoA <=> Coenzyme A + Nicotinamide adenine dinucleotide phosphate + Succinic semialdehyde  (cytosol)
   Genes: WP_057791437.1

SUCC transport
1. Succinate transport via ABC system (SUCCabc)
   ATP [cytosol] + H2O [cytosol] + Succinate [extracellular space] => ADP [cytosol] + H+ [cytosol] + Phosphate [cytosol] + Succinate [cytosol]
   Genes: WP_057790375.1

Cofactor and Prosthetic Group Metabolism
1. Hydrogen peroxide reductase (thioredoxin) (THIORDXi), EC 1.11.1.16
   Hydrogen peroxide + Reduced thioredoxin => 2 H2O + Oxidized thioredoxin  (cytosol)
   Genes: (WP_057789767.1 and WP_057790027.1) or (WP_057789767.1 and WP_057795333.1)

Tryptophan metabolism
1. Tryptophan transaminase (TRPTA), EC 2.6.1.27
   2-Oxoglutarate + L-Tryptophan <=> L-Glutamate + Indolepyruvate  (cytosol)
   Genes: WP_057789218.1 or WP_057790398.1 or WP_057791399.1 or WP_057793204.1 or WP_057793854.1

UREA CYCLE
1. Urease (UREA), EC 3.5.1.5
   2 H+ + H2O + Urea => CO2 + 2 Ammonium  (cytosol)
   Genes: (WP_057791196.1 and WP_057791200.1 and WP_057791205.1) or (WP_057791194.1 and WP_057791196.1 and WP_057791200.1 and WP_057791205.1 and WP_057791207.1 and WP_057791209.1 and WP_082630766.1)